Organism: Nocardioides exalbidus. Proteins placed by automatic annotation (unreviewed entries).

Sub-pathway: (4-hydroxyphenyl)pyruvate from prephenate (NAD(+) route)
Step 1 of 1: prephenate dehydrogenase (EC 1.3.1.12). Genes: SAMN04489844_3799 (A0A1H4YD85)
  prephenate + NAD(+) = 3-(4-hydroxyphenyl)pyruvate + CO2 + NADH [RHEA:13869]

Pathway: L-tyrosine biosynthesis (amino-acid biosynthesis) in Nocardioides exalbidus.
